# Solute transport > channels > MIP family > Nodulin-26-like intrinsic protein (NIP)

Organism: Zea mays
Source: MapMan bin assignment (MapMan store resource 537)

Genes assigned to this bin (10):
LOC100192638, LOC100284417, LOC100285584, LOC103640036, LOC103642560, LOC541884, LOC541885, LOC542497, LOC542643, LOC542741

Identifier: 24.3.1.1
Parent bin: Solute transport > channels > MIP family
